Organism: Durio zibethinus
Source: MapMan bin assignment (PLAZA 5.0)

PRC2 complex (38):
Duzib068G0701, Duzib138G0981, Duzib068G0769, Duzib084G1318, Duzib116G0859, Duzib192G0939, Duzib151G0300, Duzib248G0855, Duzib084G1096, Duzib264G0310, Duzib192G0889, Duzib068G0780, Duzib168G1951, Duzib160G0102, Duzib106G1861, Duzib133G0697, Duzib235G0513, Duzib211G0304, Duzib170G0637, Duzib150G1038, Duzib211G0397, Duzib213G0708, Duzib205G0475, Duzib106G2028, Duzib147G1283,
Duzib187G1915, Duzib187G1596, Duzib128G0635, Duzib052G0250, Duzib133G0820, Duzib160G0776, Duzib205G1173, Duzib147G0380, Duzib212G0614, Duzib205G1697, Duzib168G1905, Duzib264G0181, Duzib177G1219

MapMan bin: Chromatin organisation > post-translational histone modification > histone lysine methylation > class-I histone methyltransferase activities
Identifier: 12.3.3.2
Parent bin: Chromatin organisation > post-translational histone modification > histone lysine methylation
Child terms with annotated genes: Chromatin organisation > post-translational histone modification > histone lysine methylation > class-I histone methyltransferase activities > PRC2 histone methylation complex (38)
